Cysteine Metabolism in Bartonella senegalensis OS02
Subsystem of EMBL GEMs Bartonella senegalensis OS02, a genome-scale metabolic model of Bartonella senegalensis OS02. It holds 8 reactions and 8 genes.
The model file names no subsystems; reactions are grouped by the subsystem or pathway that their identifiers have in BiGG, VMH, KEGG or MetaCyc, so a group may be only a fragment of its pathway.

1. Alanyl aminopeptidase (cys-gly) (AMPTASECG), EC 3.4.13.18
   Cys-Gly + H2O → L-Cysteine + Glycine  (cytosol)
   Genes: WP_019220520.1 or WP_019220696.1

2. Sulfate adenyltransferase (SADT2), EC 2.7.7.4
   ATP + GTP + H2O + Sulfate → Adenosine 5'-phosphosulfate + GDP + Phosphate + Diphosphate  (cytosol)
   Genes: WP_081585566.1

3. Adenylyl-sulfate kinase (ADSK), EC 2.7.1.25
   Adenosine 5'-phosphosulfate + ATP → ADP + H+ + 3'-Phosphoadenylyl sulfate  (cytosol)

4. Phosphoadenylyl-sulfate reductase (thioredoxin) (PAPSR), EC 1.8.4.8
   3'-Phosphoadenylyl sulfate + Reduced thioredoxin → 2 H+ + Adenosine 3',5'-bisphosphate + Sulfite + Oxidized thioredoxin  (cytosol)
   Genes: WP_019220925.1

5. 3',5'-bisphosphate nucleotidase (BPNT), EC 3.1.3.7
   H2O + Adenosine 3',5'-bisphosphate → AMP + Phosphate  (cytosol)
   Genes: WP_019222015.1

6. Phosphoadenylyl-sulfate reductase (glutaredoxin) (PAPSR2), EC 1.8.4.8
   Glutaredoxin (reduced) + 3'-Phosphoadenylyl sulfate → Glutaredoxin (oxidized) + 2 H+ + Adenosine 3',5'-bisphosphate + Sulfite  (cytosol)
   Genes: WP_019221702.1 or WP_034988830.1

7. Serine O-acetyltransferase (SERAT), EC 2.3.1.30
   Acetyl-CoA + L-Serine ⇌ O-Acetyl-L-serine + CoA  (cytosol)
   Genes: WP_019221765.1

8. Cysteine synthase (CYSS_2), EC 2.5.1.47, 2.5.1.65
   O-Acetyl-L-serine + Hydrogen sulfide → Acetate + L-Cysteine  (cytosol)

Genes: WP_019220520.1, WP_019220696.1, WP_019222015.1, WP_019220925.1, WP_019221702.1, WP_034988830.1, WP_081585566.1, WP_019221765.1